Organism: Gordonia rhizosphera NBRC 16068. Proteins placed by automatic annotation (unreviewed entries).

Sub-pathway: acetyl-CoA from acetate
Step 1 of 2: acetate kinase (EC 2.7.2.1). Genes: ackA (GORHZ_055_00610, K6WAP7)
  acetate + ATP = acetyl phosphate + ADP [RHEA:11352]
Step 2 of 2: phosphate acetyltransferase (EC 2.3.1.8). Genes: pta (GORHZ_055_00620, K6V0C7)
  acetyl-CoA + phosphate = acetyl phosphate + CoA [RHEA:19521]

Pathway: acetyl-CoA biosynthesis (metabolic intermediate biosynthesis) in Gordonia rhizosphera NBRC 16068.
